Pathway: Biotin metabolism - Nocardia huaxiensis
KEGG pathway nhu00780
Organism: Nocardia huaxiensis (Prokaryotes > Bacteria > Actinomycetota > Nocardia)
Derived from the reference map by orthology, which does not show that the pathway is active here.
Class: Metabolism > Metabolism of cofactors and vitamins

## Biotin biosynthesis, pimeloyl-ACP/CoA => biotin (module M00123, complete in this genome)
1. Pimeloyl-[acyl-carrier protein] => 8-Amino-7-oxononanoate. Pimeloyl-[acyl-carrier protein] + L-Alanine <=> 8-Amino-7-oxononanoate + Acyl-carrier protein + CO2 (R10124, EC 2.3.1.47). Catalysed by 8-amino-7-oxononanoate synthase: H0264_16865.
2. New starting compound: Pimeloyl-CoA => 8-Amino-7-oxononanoate. Pimeloyl-CoA + L-Alanine <=> 8-Amino-7-oxononanoate + CoA + CO2 (R03210, EC 2.3.1.47). Catalysed by 8-amino-7-oxononanoate synthase: H0264_16865.
3. 8-Amino-7-oxononanoate => 7,8-Diaminononanoate. S-Adenosyl-L-methionine + 8-Amino-7-oxononanoate <=> S-Adenosyl-4-methylthio-2-oxobutanoate + 7,8-Diaminononanoate (R03231, EC 2.6.1.62). Catalysed by adenosylmethionine---8-amino-7-oxononanoate aminotransferase: H0264_16855.
4. 7,8-Diaminononanoate => Dethiobiotin. ATP + 7,8-Diaminononanoate + CO2 <=> ADP + Orthophosphate + Dethiobiotin (R03182, EC 6.3.3.3). Catalysed by dethiobiotin synthetase: bioD (H0264_16870).
5. Dethiobiotin => Biotin. Dethiobiotin + Sulfur donor + 2 S-Adenosyl-L-methionine + 2 e- + 2 H+ <=> Biotin + 2 L-Methionine + 2 5'-Deoxyadenosine (R01078, EC 2.8.1.6). Catalysed by biotin synthase: bioB (H0264_16915).

## Further reactions
* Malonyl-[acp] methyl ester => 3-Ketoglutaryl-[acp] methyl ester. Malonyl-[acp] methyl ester + Malonyl-[acyl-carrier protein] <=> 3-Ketoglutaryl-[acp] methyl ester + CO2 + Acyl-carrier protein (R10115, EC 2.3.1.179). Catalysed by 3-oxoacyl-[acyl-carrier-protein] synthase II: H0264_08225, H0264_17540.
* 3-Ketoglutaryl-[acp] methyl ester => 3-Hydroxyglutaryl-[acp] methyl ester. 3-Ketoglutaryl-[acp] methyl ester + NADPH + H+ <=> 3-Hydroxyglutaryl-[acp] methyl ester + NADP+ (R10116, EC 1.1.1.100). Catalysed by 3-oxoacyl-[acyl-carrier protein] reductase: H0264_00160, fabG (H0264_16150), H0264_22305, H0264_24485, fabG (H0264_26385), H0264_33790.
* Glutaryl-[acp] methyl ester => 3-Ketopimeloyl-[acp] methyl ester. Glutaryl-[acp] methyl ester + Malonyl-[acyl-carrier protein] <=> 3-Ketopimeloyl-[acp] methyl ester + CO2 + Acyl-carrier protein (R10119, EC 2.3.1.179). Catalysed by 3-oxoacyl-[acyl-carrier-protein] synthase II: H0264_08225, H0264_17540.
* 3-Ketopimeloyl-[acp] methyl ester => 3-Hydroxypimeloyl-[acp] methyl ester. 3-Ketopimeloyl-[acp] methyl ester + NADPH + H+ <=> 3-Hydroxypimeloyl-[acp] methyl ester + NADP+ (R10120, EC 1.1.1.100). Catalysed by 3-oxoacyl-[acyl-carrier protein] reductase: H0264_00160, fabG, H0264_22305, H0264_24485, H0264_33790.
* 8-Amino-7-(carboxyamino)nonanoate => Dethiobiotin. 8-Amino-7-(carboxyamino)nonanoate + ATP <=> Dethiobiotin + ADP + Orthophosphate (R12934, EC 6.3.3.3). Catalysed by dethiobiotin synthetase: bioD.
* Biotin => Biotinyl-5'-AMP. ATP + Biotin <=> Diphosphate + Biotinyl-5'-AMP (R01074, EC 6.3.4.15). Catalysed by BirA family transcriptional regulator, biotin operon repressor / biotin---[acetyl-CoA-carboxylase] ligase: H0264_07135.
* Biotinyl-5'-AMP => Holo-[carboxylase]. Biotinyl-5'-AMP + Apo-[carboxylase] <=> AMP + Holo-[carboxylase] (R05145, EC 6.3.4.15). Catalysed by BirA family transcriptional regulator, biotin operon repressor / biotin---[acetyl-CoA-carboxylase] ligase: H0264_07135.

## Modules complete in this genome
* Biotin biosynthesis, pimeloyl-ACP/CoA => biotin (M00123)
